One subsystem of EMBL GEMs Paracoccus denitrificans PD1222, a genome-scale metabolic model of Paracoccus denitrificans PD1222: 7 reactions and 8 genes.
The model file names no subsystems; reactions are grouped by the subsystem or pathway that their identifiers have in BiGG, VMH, KEGG or MetaCyc, so a group may be only a fragment of its pathway.

- H2O + 2-Methylprop-2-enoyl-CoA → (S)-3-Hydroxyisobutyryl-CoA in the cytosol. 3-hydroxyacyl-CoA dehydratase (3-hydroxyisobutyryl-CoA) (mitochondria) (EC 4.2.1.17), no gene assigned.
- H2O + Trans-2-Methylbut-2-enoyl-CoA ⇌ (S)-3-Hydroxy-2-methylbutyryl-CoA in the cytosol. 2 Methylprop 2 enoyl CoA  2 Methylbut 2 enoyl CoA (EC 4.2.1.17), encoded by EO213_RS24135 [WP_011751210_1].
- NAD+ + (S)-3-Hydroxy-2-methylbutyryl-CoA ⇌ H+ + NADH + 2-Methyl-3-acetoacetyl-CoA in the cytosol. 3 hydroxyacyl CoA dehydrogenase  2 Methylacetoacetyl CoA (EC 1.1.1.35), encoded by WP_011749491.1.
- CoA + 2-Methyl-3-acetoacetyl-CoA → Acetyl-CoA + Propanoyl-CoA in the cytosol. 2-Methylacetyl-CoA thiolase (EC 2.3.1.9), encoded by EO213_RS03790 [WP_011748315_1] or EO213_RS16410 [WP_011749492_1].
- 4-Methyl-2-oxopentanoate + CoA + NAD+ → CO2 + NADH + Isovaleryl-CoA in the cytosol. 2-oxoisovalerate dehydrogenase (acylating; 4-methyl-2-oxopentaoate) (EC 1.2.1.25), encoded by EO213_RS22975 [WP_011750977_1] and EO213_RS22980 [WP_011750978_1] and EO213_RS22985 [WP_011750979_1] and lpdA [WP_011750980_1].
- 3-Methyl-2-oxobutanoate + CoA + NAD+ → CO2 + NADH + Isobutyryl-CoA in the cytosol. 2-oxoisovalerate dehydrogenase (acylating; 3-methyl-2-oxobutanoate) (EC 1.2.1.25), encoded by EO213_RS22975 [WP_011750977_1] and EO213_RS22980 [WP_011750978_1] and EO213_RS22985 [WP_011750979_1] and lpdA [WP_011750980_1].
- (S)-3-Methyl-2-oxopentanoate + CoA + NAD+ → CO2 + NADH + 2-Methylbutanoyl-CoA in the cytosol. 2-oxoisovalerate dehydrogenase (acylating; 3-methyl-2-oxopentanoate) (EC 1.2.1.25), encoded by EO213_RS22975 [WP_011750977_1] and EO213_RS22980 [WP_011750978_1] and EO213_RS22985 [WP_011750979_1] and lpdA [WP_011750980_1].

Genes: EO213_RS24135, WP_011749491.1, EO213_RS03790, EO213_RS16410, EO213_RS22975, EO213_RS22980, EO213_RS22985, lpdA

Subsystem: Valine, leucine and isoleucine degradation